# Cellular respiration > oxidative phosphorylation > ATP synthase complex > membrane MF0 subcomplex > subunit A6L

Organism: Triticum turgidum
Source: MapMan bin assignment (PLAZA 5.0)

Genes assigned to this bin (12):
TRITD4Bv1G070630, TRITD1Bv1G221500, TRITD7Bv1G019490, TRITD1Bv1G182040, TRITD3Av1G099000, TRITD3Av1G056200, TRITD5Av1G216540, TRITD5Av1G241080, TRITD2Bv1G250430, TRITD4Bv1G070620, TRITD6Bv1G095440, TRITD3Bv1G157060

Identifier: 2.4.6.1.6
Parent bin: Cellular respiration > oxidative phosphorylation > ATP synthase complex > membrane MF0 subcomplex
